Polypeptide chain elongation in Oribacterium sinus F0268

Class: Protein biosynthesis. Proteins placed by automatic annotation (unreviewed entries).

Other members. Genes: efp (HMPREF6123_0547, C2KVM8)
